MapMan bin: Polyamine metabolism > polyamine degradation > copper-containing amine oxidase (CuAO)
Species: Salvia bowleyana
Database: MapMan bin assignment (PLAZA 5.0)
Identifier: 8.5.1
Parent bin: Polyamine metabolism > polyamine degradation

Genes assigned to this bin (5):
SalBow2G0917, SalBow2G1356, SalBow2G3512, SalBow6G0161, SalBow6G0759
